Organism: Flavivirga aquatica. Proteins placed by automatic annotation (unreviewed entries).

Other members. Genes: A8C32_15435 (A0A1E5T911)

Pathway: purine nucleoside salvage (purine metabolism) in Flavivirga aquatica.
